Path2Models BMID000000141976: Pantothenate and CoA biosynthesis
Organism: Streptomyces flavogriseus (strain ATCC 33331 / DSM 40990 / IAF-45CD)
23 reactions and 46 genes.
The model assigns no subsystems; reactions are grouped by the KEGG pathway of their KEGG reaction, so a group may be only a fragment of its pathway. Arrows are two-way because the pipeline did not curate directions.

- H(+) + 2 pyruvate ⇌ CO(2) + 2-acetyllactate in the intracellular. pyruvate:pyruvate acetaldehydetransferase (decarboxylating) (EC 2.2.1.6, 4.1.3.18), encoded by Sfla_0032 or Sfla_1825 or Sfla_1826 or Sfla_4141 or MetaCyc_GI5Y_1839_MONOMER.
- H(+) + 2-acetyllactate + NADPH ⇌ NADP(+) + 2,3-dihydroxy-3-methylbutanoate in the intracellular. 2,3-Dihydroxy-3-methylbutanoate:NADP+ oxidoreductase (isomerizing) (EC 1.1.1.86), encoded by Sfla_1824 or MetaCyc_GI5Y_1838_MONOMER.
- 2,3-dihydroxy-3-methylbutanoate ⇌ H2O + 3-methyl-2-oxobutanoate in the intracellular. 2,3-Dihydroxy-3-methylbutanoate hydro-lyase (EC 4.2.1.9), encoded by Sfla_3526 or Sfla_4923 or Sfla_6357 or MetaCyc_GI5Y_3572_MONOMER or MetaCyc_GI5Y_4997_MONOMER or MetaCyc_GI5Y_6445_MONOMER.
- 3-methyl-2-oxobutanoate + L-glutamate ⇌ L-valine zwitterion + 2-oxoglutarate in the intracellular. L-Valine:2-oxoglutarate aminotransferase (EC 2.6.1.42, 2.6.1.6), encoded by Sfla_1815 or Sfla_5293 or Sfla_2282 or Sfla_3000 or Sfla_4847 or MetaCyc_GI5Y_1829_MONOMER.
- (6R)-5,10-methylenetetrahydrofolate + H2O + 3-methyl-2-oxobutanoate ⇌ (6S)-5,6,7,8-tetrahydrofolate + 2-dehydropantoate in the intracellular. 5,10-Methylenetetrahydrofolate:3-methyl-2-oxobutanoate hydroxymethyltransferase (EC 2.1.2.11), encoded by Sfla_4578 or MetaCyc_GI5Y_4651_MONOMER.
- H(+) + NADPH + 2-dehydropantoate ⇌ NADP(+) + (R)-pantoate in the intracellular. (R)-Pantoate:NADP+ 2-oxidoreductase (EC 1.1.1.169), encoded by Sfla_1152.
- H(+) + uracil + NADPH ⇌ NADP(+) + 5,6-dihydrouracil in the intracellular. 5,6-Dihydrouracil:NADP+ oxidoreductase (EC 1.3.1.1, 1.3.1.2), no gene assigned.
- H2O + 5,6-dihydrouracil ⇌ H(+) + N-carbamoyl-beta-alaninate in the intracellular. 5,6-Dihydrouracil amidohydrolase (EC 3.5.2.2), encoded by Sfla_0960 or MetaCyc_GI5Y_964_MONOMER.
- 2 H(+) + H2O + N-carbamoyl-beta-alaninate ⇌ CO(2) + beta-alanine zwitterion + NH4(+) in the intracellular. N-Carbamoyl-beta-alanine amidohydrolase (EC 3.5.1.6), encoded by MetaCyc_GI5Y_966_MONOMER.
- H(+) + diphosphate(3-) + AMP + (R)-pantothenate ⇌ beta-alanine zwitterion + ATP + (R)-pantoate in the intracellular. (R)-Pantoate:beta-alanine ligase (AMP-forming) (EC 6.3.2.1), encoded by Sfla_3485 or MetaCyc_GI5Y_3531_MONOMER.
- H(+) + L-aspartate(1-) ⇌ CO(2) + beta-alanine zwitterion in the intracellular. L-aspartate 1-carboxy-lyase (beta-alanine-forming) (EC 4.1.1.11, 4.1.1.15), encoded by Sfla_3455 or Sfla_0083 or Sfla_0486 or Sfla_6315 or MetaCyc_GI5Y_83_MONOMER or MetaCyc_GI5Y_487_MONOMER or MetaCyc_GI5Y_6403_MONOMER.
- H2O + (R)-pantothenate ⇌ beta-alanine zwitterion + (R)-pantoate in the intracellular. Pantothenate amidohydrolase (EC 3.5.1.22), encoded by Sfla_3485.
- H(+) + N-[(R)-4-phosphonatopantothenoyl]-L-cysteinate ⇌ CO(2) + D-pantetheine 4'-phosphate in the intracellular. N-[(R)-4'-Phosphopantothenoyl]-L-cysteine carboxy-lyase (EC 4.1.1.36), encoded by Sfla_5387 or MetaCyc_GI5Y_5472_MONOMER.
- H(+) + D-pantetheine 4'-phosphate + ADP ⇌ pantetheine + ATP in the intracellular. ATP:pantothenate 4'-phosphotransferase (EC 2.7.1.33, 2.7.1.34), encoded by Sfla_2485 or Sfla_3488.
- H(+) + ATP + D-pantetheine 4'-phosphate ⇌ diphosphate(3-) + 3'-dephospho-CoA(2-) in the intracellular. ATP:pantetheine-4'-phosphate adenylyltransferase (EC 2.7.7.3), encoded by Sfla_1732 or MetaCyc_GI5Y_1741_MONOMER.
- H(+) + CoA + ADP ⇌ ATP + 3'-dephospho-CoA(2-) in the intracellular. ATP:dephospho-CoA 3'-phosphotransferase (EC 2.7.1.24), encoded by Sfla_4835 or MetaCyc_GI5Y_4909_MONOMER.
- H2O + 3'-dephospho-CoA(2-) ⇌ 2 H(+) + AMP + D-pantetheine 4'-phosphate in the intracellular. Dephospho-CoA nucleotidohydrolase (EC 3.6.1.9), encoded by Sfla_1732.
- H2O + holo-[acyl-carrier protein] ⇌ apo-[acyl-carrier protein] + D-pantetheine 4'-phosphate in the intracellular. [Acyl-carrier-protein] 4'-pantetheine-phosphohydrolase (EC 3.1.4.14), no gene assigned.
- CoA + apo-[acyl-carrier protein] ⇌ adenosine 3',5'-bisphosphate + holo-[acyl-carrier protein] in the intracellular. CoA:apo-[acyl-carrier-protein] pantetheinephosphotransferase (EC 2.7.8.-, 2.7.8.7), encoded by Sfla_2482 or MetaCyc_GI5Y_332_MONOMER or MetaCyc_GI5Y_2499_MONOMER.
- H(+) + diphosphate(3-) + AMP + N-[(R)-4-phosphonatopantothenoyl]-L-cysteinate ⇌ ATP + (R)-4'-phosphopantothenate + L-cysteine zwitterion in the intracellular. (R)-4'-Phosphopantothenate:L-cysteine ligase (EC 6.3.2.5), encoded by Sfla_5387.
- (R)-4'-phosphopantothenate + L-cysteine zwitterion + CTP(3-) ⇌ H(+) + diphosphate(3-) + CMP + N-[(R)-4-phosphonatopantothenoyl]-L-cysteinate in the intracellular. (R)-4'-Phosphopantothenate:L-cysteine ligase (EC 6.3.2.5), encoded by Sfla_5387 or MetaCyc_GI5Y_5472_MONOMER.
- H(+) + N-[(R)-4-phosphonatopantothenoyl]-L-cysteinate + ADP ⇌ ATP + N-[(R)-pantothenoyl]-L-cysteinate in the intracellular. ATP:pantothenate 4'-phosphotransferase (EC 2.7.1.33), encoded by Sfla_2485 or Sfla_3488.
- H(+) + (R)-4'-phosphopantothenate + ADP ⇌ ATP + (R)-pantothenate in the intracellular. ATP:pantothenate 4'-phosphotransferase (EC 2.7.1.33), encoded by Sfla_2485 or Sfla_3488 or MetaCyc_GI5Y_2502_MONOMER.

Genes: Sfla_0960, MetaCyc_GI5Y_964_MONOMER, Sfla_1815, Sfla_5293, Sfla_2282, Sfla_3000, Sfla_4847, MetaCyc_GI5Y_1829_MONOMER, Sfla_3526, Sfla_4923, Sfla_6357, MetaCyc_GI5Y_3572_MONOMER, MetaCyc_GI5Y_4997_MONOMER, MetaCyc_GI5Y_6445_MONOMER, Sfla_0032, Sfla_1825, Sfla_1826, Sfla_4141, MetaCyc_GI5Y_1839_MONOMER, Sfla_3485, MetaCyc_GI5Y_3531_MONOMER, Sfla_3455, Sfla_0083, Sfla_0486, Sfla_6315, MetaCyc_GI5Y_83_MONOMER, MetaCyc_GI5Y_487_MONOMER, MetaCyc_GI5Y_6403_MONOMER, Sfla_4835, MetaCyc_GI5Y_4909_MONOMER, Sfla_2482, MetaCyc_GI5Y_332_MONOMER, MetaCyc_GI5Y_2499_MONOMER, Sfla_2485, Sfla_3488, Sfla_5387, MetaCyc_GI5Y_5472_MONOMER, MetaCyc_GI5Y_2502_MONOMER, Sfla_1152, Sfla_4578, MetaCyc_GI5Y_4651_MONOMER, Sfla_1824, MetaCyc_GI5Y_1838_MONOMER, Sfla_1732, MetaCyc_GI5Y_1741_MONOMER, MetaCyc_GI5Y_966_MONOMER